Glycerolipid metabolism in Cronobacter turicensis (strain DSM 18703 / LMG 23827 / z3032)
Subsystem of Path2Models BMID000000141663, a genome-scale metabolic model of Cronobacter turicensis (strain DSM 18703 / LMG 23827 / z3032). It holds 16 reactions and 26 genes.
The model assigns no subsystems; reactions are grouped by the KEGG pathway of their KEGG reaction, so a group may be only a fragment of its pathway. Arrows are two-way because the pipeline did not curate directions.

1. ATP:(R)-glycerate 3-phosphotransferase (MNXR2756_i), EC 2.7.1.31
   H(+) + 3-phospho-D-glycerate + ADP ⇌ D-glycerate + ATP  (intracellular)
   Genes: CTU_10840 or MetaCyc_GI0P_1124_MONOMER

2. D-Glyceraldehyde:NAD+ oxidoreductase (MNXR2740_i), EC 1.2.1.3
   H2O + D-glyceraldehyde + NAD(+) ⇌ 2 H(+) + NADH(2-) + D-glycerate  (intracellular)
   Genes: CTU_22770 or MetaCyc_GI0P_1939_MONOMER or MetaCyc_GI0P_2335_MONOMER

3. glycerol:NAD+ 2-oxidoreductase (MNXR2755_i), EC 1.1.1.1, 1.1.1.14, 1.1.1.287, 1.1.1.6, 1.1.99.22
   H(+) + NADH(2-) + glycerone ⇌ NAD(+) + alditol  (intracellular)
   Genes: CTU_05350 or MetaCyc_GI0P_566_MONOMER

4. ATP:glycerol 3-phosphotransferase (MNXR2771_i), EC 2.7.1.30
   H(+) + sn-glycerol 3-phosphate(2-) + ADP ⇌ ATP + alditol  (intracellular)
   Genes: CTU_01680 or MetaCyc_GI0P_169_MONOMER

5. glycerol:NADP+ 2-oxidoreductase (glycerone-forming) (MNXR6857_i), EC 1.1.1.-, 1.1.1.156
   H(+) + glycerone + NADPH ⇌ NADP(+) + alditol  (intracellular)
   Genes: CTU_05350

6. sn-glycerol-3-phosphate phosphohydrolase (MNXR2452_i), EC 3.1.3.21
   H2O + sn-glycerol 3-phosphate(2-) ⇌ alditol + phosphate  (intracellular)
   Genes: CTU_01680

7. 1-acylglycerol acylhydrolase (MNXR26352_i), EC 3.1.1.23, 3.1.1.79
   H2O + a monoacylglycerol ⇌ H(+) + fatty acid anion + alditol  (intracellular)

8. triacylglycerol acylhydrolase (MNXR32817_i), EC 3.1.1.3, 3.1.1.34, 3.1.1.79
   H2O + a triacylglycerol ⇌ H(+) + 1,2-diacyl-sn-glycerol + fatty acid anion  (intracellular)
   Genes: MetaCyc_GI0P_2215_MONOMER or MetaCyc_GI0P_2728_MONOMER

9. Phosphatidylglycerol:membrane-derived-oligosaccharide-D-glucose glycerophosphotransferase (MNXR59776_i), EC 2.7.8.20
   Diglucosyl-diacylglycerol + sn-glycerol 3-phosphate(2-) ⇌ Glycerophosphoglycoglycerolipid + 1,2-diacyl-sn-glycerol  (intracellular)
   Genes: CTU_05700

10. ATP:1,2-diacylglycerol 3-phosphotransferase (MNXR1417_i), EC 2.7.1.107
   H(+) + a 1,2-diacylglycerol-3-phosphate + ADP ⇌ ATP + 1,2-diacyl-sn-glycerol  (intracellular)
   Genes: CTU_37730 or MetaCyc_GI0P_3869_MONOMER

11. 1,2-diacyl-sn-glycerol 3-phosphate phosphohydrolase (MNXR4097_i), EC 3.1.3.4, 3.1.3.81
   1,2-diacyl-sn-glycerol + phosphate ⇌ a 1,2-diacylglycerol-3-phosphate + H2O  (intracellular)
   Genes: CTU_37730

12. acyl-CoA:1-acyl-sn-glycerol-3-phosphate 2-O-acyltransferase (MNXR7806_i), EC 2.3.1.51
   a 1,2-diacylglycerol-3-phosphate + CoA ⇌ 1-acyl-sn-glycerol 3-phosphate + acyl-CoA  (intracellular)
   Genes: CTU_34940 or MetaCyc_GI0P_3584_MONOMER or MetaCyc_GI0P_4295_MONOMER

13. acyl-CoA:sn-glycerol-3-phosphate 1-O-acyltransferase (MNXR6027_i), EC 2.3.1.15
   CoA + 1-acyl-sn-glycerol 3-phosphate ⇌ acyl-CoA + sn-glycerol 3-phosphate(2-)  (intracellular)
   Genes: CTU_16690 or CTU_35280 or CTU_37740 or MetaCyc_GI0P_3618_MONOMER or MetaCyc_GI0P_3870_MONOMER

14. propane-1,3-diol:NAD+ 1-oxidoreductase (MNXR7174_i), EC 1.1.1.202
   H(+) + NADH(2-) + 3-hydroxypropanal ⇌ propane-1,3-diol + NAD(+)  (intracellular)
   Genes: MetaCyc_GI0P_135_MONOMER

15. ATP:glycerone phosphotransferase (MNXR1537_i), EC 2.7.1.29
   H(+) + ADP + glycerone phosphate ⇌ ATP + glycerone  (intracellular)
   Genes: CTU_05070 or MetaCyc_GI0P_537_MONOMER

16. Digalactosyl-diacylglycerol galactohydrolase (MNXR36039_i), EC 3.2.1.22
   3-[alpha-D-galactosyl-(1->6)-beta-D-galactosyl]-1,2-diacyl-sn-glycerol + H2O ⇌ D-galactopyranose + 1,2-diacyl-3-beta-D-galactosyl-sn-glycerol  (intracellular)
   Genes: CTU_01500